AGORA2 Yersinia rohdei ATCC 43380: ROS detoxification
Organism: Yersinia rohdei ATCC 43380
3 reactions and 6 genes.

- 2 H+ + 2 superoxide => Hydrogen peroxide + O2 in the cytosol. Superoxide Dismutase (EC 1.15.1.1), encoded by g.2092.peg.3907 or g.2092.peg.16 or g.2092.peg.363.
- Hydrogen peroxide + Reduced thioredoxin => 2 H2O + Oxidized thioredoxin in the cytosol. hydrogen peroxide reductase (thioredoxin) (EC 1.11.1.7), encoded by g.2092.peg.786.
- 2 Hydrogen peroxide => 2 H2O + O2 in the cytosol. Hydrogen-Peroxide:Hydrogen-Peroxide Oxidoreductase Ec:1.11.1.6, encoded by (g.2092.peg.2680 or g.2092.peg.1119) or (g.2092.peg.2680 or g.2092.peg.1119).

Genes: g.2092.peg.3907, g.2092.peg.16, g.2092.peg.363, g.2092.peg.786, g.2092.peg.2680, g.2092.peg.1119